MapMan bin: Protein translocation > mitochondrion > outer mitochondrion membrane SAM insertion system > component SAM/Tob55
Species: Populus trichocarpa
Database: MapMan bin assignment (PLAZA 5.0)
Identifier: 23.2.2.1
Parent bin: Protein translocation > mitochondrion > outer mitochondrion membrane SAM insertion system

Genes assigned to this bin (2):
- LOC7462086 (uncharacterized LOC7462086)
- LOC7474418 (uncharacterized LOC7474418)
